Flavonoid biosynthesis in Arabis alpina

Class: Secondary metabolite biosynthesis. Proteins placed by automatic annotation (unreviewed entries).

Other members. Genes: AALP_Aa5g189500 (A0A087GY03)
